Pathway: Carbon fixation in photosynthetic organisms - Candidatus Parvibacillus calidus
KEGG pathway pcau00710
Organism: Candidatus Parvibacillus calidus (Prokaryotes > Bacteria > Bacteroidota > Parvibacillus)
Projected from a reference pathway through KEGG orthologs, so not all of it need apply to this organism.
Only part of this genome's gene assignments is listed here.
Class: Metabolism > Energy metabolism

## Reactions
- D-Glyceraldehyde 3-phosphate + Glycerone phosphate => D-Fructose 1,6-bisphosphate. D-Fructose 1,6-bisphosphate <=> Glycerone phosphate + D-Glyceraldehyde 3-phosphate (R01068, EC 4.1.2.13). Catalysed by fructose-bisphosphate aldolase, class II: fbaA (HWD63_06860).
- D-Fructose 1,6-bisphosphate => D-Fructose 6-phosphate. D-Fructose 1,6-bisphosphate + H2O <=> D-Fructose 6-phosphate + Orthophosphate (R00762, EC 3.1.3.11). Catalysed by fructose-1,6-bisphosphatase I: fbp (HWD63_02985).
- D-Fructose 6-phosphate + D-Glyceraldehyde 3-phosphate <=> D-Erythrose 4-phosphate + D-Xylulose 5-phosphate (R01067, EC 2.2.1.1). Catalysed by transketolase: HWD63_00480.
- D-Erythrose 4-phosphate + Glycerone phosphate => Sedoheptulose 1,7-bisphosphate. Sedoheptulose 1,7-bisphosphate <=> Glycerone phosphate + D-Erythrose 4-phosphate (R01829, EC 4.1.2.13). Catalysed by fructose-bisphosphate aldolase, class II: fbaA.
- D-Erythrose 4-phosphate + D-Fructose 6-phosphate => Sedoheptulose 7-phosphate + D-Glyceraldehyde 3-phosphate. Sedoheptulose 7-phosphate + D-Glyceraldehyde 3-phosphate <=> D-Erythrose 4-phosphate + D-Fructose 6-phosphate (R08575, EC 2.2.1.2). Catalysed by transaldolase: fsa (HWD63_08375).
- Sedoheptulose 7-phosphate + D-Glyceraldehyde 3-phosphate <=> D-Ribose 5-phosphate + D-Xylulose 5-phosphate (R01641, EC 2.2.1.1). Catalysed by transketolase: HWD63_00480.
- D-Ribose 5-phosphate <=> D-Ribulose 5-phosphate (R01056, EC 5.3.1.6). Catalysed by ribose 5-phosphate isomerase A: rpiA (HWD63_06445).
- Oxaloacetate => (S)-Malate. (S)-Malate + NAD+ <=> Oxaloacetate + NADH + H+ (R00342, EC 1.1.1.37). Catalysed by malate dehydrogenase: mdh (HWD63_06475).
